Organism: Cyprinodon variegatus. Proteins placed by automatic annotation (unreviewed entries).

Sub-pathway: N-acetylputrescine from putrescine
Step 1 of 1: diamine N-acetyltransferase (EC 2.3.1.57). Genes: ENSCVAG00000018221.1 (A0A3Q2ECH3)
  an alkane-alpha,omega-diamine + acetyl-CoA = an N-acetylalkane-alpha,omega-diamine + CoA + H(+) [RHEA:11116]
  spermidine + acetyl-CoA = N(1)-acetylspermidine + CoA + H(+) [RHEA:28150]
  spermine + acetyl-CoA = N(1)-acetylspermine + CoA + H(+) [RHEA:33099]
Step 1 of 1: diamine N-acetyltransferase (EC 2.3.1.57). Genes: SAT1 (A0A3Q2D595)
  an alkane-alpha,omega-diamine + acetyl-CoA = an N-acetylalkane-alpha,omega-diamine + CoA + H(+) [RHEA:11116]
  spermine + acetyl-CoA = N(1)-acetylspermine + CoA + H(+) [RHEA:33099]
  spermidine + acetyl-CoA = N(1)-acetylspermidine + CoA + H(+) [RHEA:28150]

Pathway: putrescine degradation (amine and polyamine degradation) in Cyprinodon variegatus.
